Alpha-ribazole biosynthesis in Nostocoides japonicum T1-X7

Class: Nucleoside biosynthesis. Proteins placed by automatic annotation (unreviewed entries).

Sub-pathway: alpha-ribazole from 5,6-dimethylbenzimidazole
Step 1 of 2: nicotinate-nucleotide--dimethylbenzimidazole phosphoribosyltransferase (EC 2.4.2.21). Genes: BN12_3920001 (A0A077LZD8)
  5,6-dimethylbenzimidazole + nicotinate beta-D-ribonucleotide = alpha-ribazole 5'-phosphate + nicotinate + H(+) [RHEA:11196]
